Negative regulation of activity of TFAP2 (AP-2) family transcription factors

Organism: Drosophila melanogaster
Source: Reactome R-DME-8866904; GO: negative regulation of transcription by RNA polymerase II (GO:0000122)

Inferred computationally, by protein orthology, from the curated human pathway; names of forms and residue numbers follow that pathway's proteins.

Evidence (PubMed): 24835590, 23382213, 12072434, 19115315, 25114211, 20805990, 15548692, 21375726

Part of: Transcriptional regulation by the AP-2 (TFAP2) family of transcription factors

Steps (the source gives no order):

1. KCTD1 binds TFAP2 homo- and heterodimers
Equation: TFAP2 homo- and heterodimers + twz => TFAP2 homo- and heterodimers:KCTD1
Location: nucleoplasm
Where:
  TFAP2 homo- and heterodimers = complex of 2 TfAP-2
  TFAP2 homo- and heterodimers:KCTD1 = complex of TFAP2 homo- and heterodimers, twz
Evidence (PubMed): 19115315
Follows, from another pathway: AP-2 (TFAP2) transcription factors form homo- and heterodimers (in Activation of the TFAP2 (AP-2) family of transcription factors)

2. WWOX binds TFAP2C
Equation: WWOX + TfAP-2 => TFAP2C:WWOX
Location: cytosol
Where:
  TFAP2C:WWOX = complex of WWOX, TfAP-2
Evidence (PubMed): 17947476, 15548692

Participating genes (3): TfAP-2, Wwox, twz